Organism: Saccharomonospora viridis DSM 43017. Proteins placed by automatic annotation (unreviewed entries).

Other members. Genes: Svir_06100 (C7MUW8)

Pathway: dTDP-L-rhamnose biosynthesis (carbohydrate biosynthesis) in Saccharomonospora viridis DSM 43017.
